Glycogen biosynthesis in Thermovibrio ammonificans HB-1

Class: Glycan biosynthesis. Proteins placed by automatic annotation (unreviewed entries).

Member: starch synthase (EC 2.4.1.21). Genes: glgA (Theam_0980, E8T252)
  [(1->4)-alpha-D-glucosyl](n) + ADP-alpha-D-glucose = [(1->4)-alpha-D-glucosyl](n+1) + ADP + H(+) [RHEA:18189]
